Organism: Drosophila mauritiana. Proteins placed by automatic annotation (unreviewed entries).

Sub-pathway: pyridoxal 5'-phosphate from pyridoxal
Step 1 of 1: pyridoxal kinase (EC 2.7.1.35). Genes: LOC117139560 (A0A6P8K542)
  pyridoxal + ATP = pyridoxal 5'-phosphate + ADP + H(+) [RHEA:10224]
  pyridoxamine + ATP = pyridoxamine 5'-phosphate + ADP + H(+) [RHEA:25104]
  pyridoxine + ATP = pyridoxine 5'-phosphate + ADP + H(+) [RHEA:25108]

Not placed at a step:
Other members. Genes: LOC117144987 (A0A6P8KC04), LOC117144986 (A0A6P8KSW9), LOC117146580 (A0A6P8L063)

Pathway: pyridoxal 5'-phosphate salvage (cofactor metabolism) in Drosophila mauritiana.
